# Pyrimidine metabolism - Borreliella americana
KEGG pathway bame00240
Organism: Borreliella americana (Prokaryotes > Bacteria > Spirochaetota > Borreliella)
The steps and any description are KEGG's general ones. This genome's genes are matched to them by orthology.
Class: Metabolism > Nucleotide metabolism

Pyrimidine ribonucleotide biosynthesis, UMP => UDP/UTP,CDP/CTP (module M00052, complete in this genome):
1. UMP <=> UDP. ATP + UMP <=> ADP + UDP (R00158, EC 2.7.4.22). Catalysed by uridylate kinase: pyrH (QIA01_02840).
2. UDP <=> UTP. ATP + UDP <=> ADP + UTP (R00156, EC 2.7.4.6). Catalysed by nucleoside-diphosphate kinase: QIA01_02310.
3. UTP => CTP. ATP + UTP + Ammonia <=> ADP + Orthophosphate + CTP (R00571, EC 6.3.4.2). Catalysed by CTP synthase: pyrG (QIA01_02860). Alternatively: ATP + UTP + L-Glutamine + H2O <=> ADP + Orthophosphate + CTP + L-Glutamate (R00573, EC 6.3.4.2). Catalysed by CTP synthase: pyrG.
4. CTP <=> CDP. ATP + CDP <=> ADP + CTP (R00570, EC 2.7.4.6). Catalysed by nucleoside-diphosphate kinase: QIA01_02310.

Further reactions:
  dUDP <=> dUTP. ATP + dUDP <=> ADP + dUTP (R02331, EC 2.7.4.6). Catalysed by nucleoside-diphosphate kinase: QIA01_02310.
  dTMP => dTDP. ATP + dTMP <=> ADP + dTDP (R02094, EC 2.7.4.9). Catalysed by dTMP kinase: tmk (QIA01_04000).
  dTDP <=> dTTP. ATP + dTDP <=> ADP + dTTP (R02093, EC 2.7.4.6). Catalysed by nucleoside-diphosphate kinase: QIA01_02310.
  Uridine => UMP. ATP + Uridine <=> ADP + UMP (R00964, EC 2.7.1.48). Catalysed by uridine kinase: udk (QIA01_00075).
  Uridine => UMP. UTP + Uridine <=> UDP + UMP (R00967). Catalysed by uridine kinase: udk.
  Uridine => UMP. GTP + Uridine <=> GDP + UMP (R00968, EC 2.7.1.48). Catalysed by uridine kinase: udk.
  Uridine => UMP. ITP + Uridine <=> IDP + UMP (R00970). Catalysed by uridine kinase: udk.
  Uridine => UMP. dGTP + Uridine <=> dGDP + UMP (R01880). Catalysed by uridine kinase: udk.
  Uridine => UMP. dTTP + Uridine <=> dTDP + UMP (R02097). Catalysed by uridine kinase: udk.
  Uridine => UMP. dCTP + Uridine <=> dCDP + UMP (R02327). Catalysed by uridine kinase: udk.
  Uridine => UMP. dUTP + Uridine <=> dUDP + UMP (R02332). Catalysed by uridine kinase: udk.
  dUMP => dUDP. ATP + dUMP <=> ADP + dUDP (R02098, EC 2.7.4.9). Catalysed by dTMP kinase: tmk.
  Deoxyuridine => dUMP. ATP + Deoxyuridine <=> ADP + dUMP (R02099, EC 2.7.1.21). Catalysed by thymidine kinase: QIA01_03990.
  Thymidine => dTMP. ATP + Thymidine <=> ADP + dTMP (R01567, EC 2.7.1.21). Catalysed by thymidine kinase: QIA01_03990.
  Cytidine => CMP. ATP + Cytidine <=> ADP + CMP (R00513, EC 2.7.1.48). Catalysed by uridine kinase: udk.
  Cytidine => CMP. UTP + Cytidine <=> UDP + CMP (R00516). Catalysed by uridine kinase: udk.
  CMP <=> CDP. ATP + CMP <=> ADP + CDP (R00512, EC 2.7.4.25). Catalysed by CMP/dCMP kinase: cmk (QIA01_00630), cmk (QIA01_04130).
  dCDP <=> dCTP. ATP + dCDP <=> ADP + dCTP (R02326, EC 2.7.4.6). Catalysed by nucleoside-diphosphate kinase: QIA01_02310.
  dCMP <=> dCDP. ATP + dCMP <=> ADP + dCDP (R01665, EC 2.7.4.25). Catalysed by CMP/dCMP kinase: cmk.
  2'-Deoxy-5-hydroxymethylcytidine-5'-diphosphate => 2'-Deoxy-5-hydroxymethylcytidine-5'-triphosphate. 2'-Deoxy-5-hydroxymethylcytidine-5'-diphosphate + ATP <=> 2'-Deoxy-5-hydroxymethylcytidine-5'-triphosphate + ADP (R00139, EC 2.7.4.6). Catalysed by nucleoside-diphosphate kinase: QIA01_02310.
  Deoxycytidine => Deoxyuridine. Deoxycytidine + H2O <=> Deoxyuridine + Ammonia (R02485, EC 3.5.4.5). Catalysed by cytidine deaminase: cdd (QIA01_03095).
  Cytidine => CMP. GTP + Cytidine <=> GDP + CMP (R00517, EC 2.7.1.48). Catalysed by uridine kinase: udk.
  Cytidine => CMP. dATP + Cytidine <=> dADP + CMP (R01548). Catalysed by uridine kinase: udk.
  Cytidine => Uridine. Cytidine + H2O <=> Uridine + Ammonia (R01878, EC 3.5.4.5). Catalysed by cytidine deaminase: cdd.
  Cytidine => CMP. dGTP + Cytidine <=> dGDP + CMP (R02091). Catalysed by uridine kinase: udk.
  Cytidine => CMP. dCTP + Cytidine <=> dCDP + CMP (R02371). Catalysed by uridine kinase: udk.
  Cytidine => CMP. dUTP + Cytidine <=> dUDP + CMP (R02372). Catalysed by uridine kinase: udk.
  2',3'-Cyclic UMP => 3'-UMP. 2',3'-Cyclic UMP + H2O <=> 3'-UMP (R03538, EC 3.1.4.16). Catalysed by 2',3'-cyclic-nucleotide 2'-phosphodiesterase: QIA01_02515.
  2',3'-Cyclic CMP => 3'-CMP. 2',3'-Cyclic CMP + H2O <=> 3'-CMP (R03929, EC 3.1.4.16). Catalysed by 2',3'-cyclic-nucleotide 2'-phosphodiesterase: QIA01_02515.

Modules complete in this genome:
  Pyrimidine ribonucleotide biosynthesis, UMP => UDP/UTP,CDP/CTP (M00052)
